DNA strand Elongation

Organism: Ipomoea triloba
Source: Plant Reactome R-ITR-9675823; GO: DNA strand elongation involved in DNA replication (GO:0006271)

Inferred computationally, by protein orthology, from the curated rice pathway; names of forms and residue numbers follow that pathway's proteins.

Parent pathway: Synthesis of DNA
Sub-pathways:
- Lagging strand synthesis
- Leading strand synthesis

Participating genes (sub-pathways included) (13): LOC116001632, LOC116006883, LOC116016999, LOC116018769, LOC116020797, LOC116021792, LOC116022592, LOC116025371, LOC116025503, LOC116025711, LOC116027637, LOC116030198, LOC116031032